Isopentenyl diphosphate biosynthesis via mevalonate pathway in Cenarchaeum symbiosum A

Class: Isoprenoid biosynthesis. Proteins placed by automatic annotation (unreviewed entries).

Other members. Genes: CENSYa_1614 (A0RY16)
